MapMan bin: Protein modification > lipidation > Cys-linked prenylation
Species: Dioscorea dumetorum
Database: MapMan bin assignment (PLAZA 5.0)
Identifier: 18.3.2
Parent bin: Protein modification > lipidation
Child terms with annotated genes: Protein modification > lipidation > Cys-linked prenylation > type-I protein prenyltransferase heterodimer (1); Protein modification > lipidation > Cys-linked prenylation > farnesyl-L-cysteine lyase (FLCY) (3)

Protein modification > lipidation > Cys-linked prenylation > type-I protein prenyltransferase heterodimer (1):
- DDU256G0648

Protein modification > lipidation > Cys-linked prenylation > farnesyl-L-cysteine lyase (FLCY) (3):
DDU705G0003, DDU707G0025, DDU879G0415
